Oxidative phosphorylation in Rhodovastum atsumiense

Class: Energy metabolism. Proteins placed by automatic annotation (unreviewed entries).

Member: cytochrome-c oxidase (EC 7.1.1.9). Genes: ctaD (F1189_21445, A0A5M6IR84), ctaD (F1189_05815, A0A5M6IY56), ccoN (F1189_01070, A0A5M6J2A3)
  4 Fe(II)-[cytochrome c] + O2 + 8 H(+)(in) = 4 Fe(III)-[cytochrome c] + 2 H2O + 4 H(+)(out) [RHEA:11436]
Other members. Genes: ccoP (F1189_01085, A0A5M6J3F0)
